Peptidoglycan recycling in Streptomyces viridochromogenes DSM 40736

Class: Cell wall biogenesis. Proteins placed by automatic annotation (unreviewed entries).

Member: anhydro-N-acetylmuramic acid kinase (EC 2.7.1.170). Genes: anmK (SSQG_06690, D9X791)
  1,6-anhydro-N-acetyl-beta-muramate + ATP + H2O = N-acetyl-D-muramate 6-phosphate + ADP + H(+) [RHEA:24952]
